Porphyrin and chlorophyll metabolism in Fermentimonas caenicola
Subsystem of KBase model GCF_000953535.1, a genome-scale metabolic model of Fermentimonas caenicola. It holds 19 reactions and 3 genes.
The model file names no subsystems; reactions are grouped by the subsystem or pathway that their identifiers have in BiGG, VMH, KEGG or MetaCyc, so a group may be only a fragment of its pathway.

1. ATP:cob(I)yrinic acid-a,c-diamide Cobeta-adenosyltransferase, EC 2.5.1.17
   ATP + H+ + Cob(I)yrinate diamide ⇌ Triphosphate + Adenosyl cobyrinate diamide  (cytosol)
   Genes: ING2E5B_RS02195

2. ATP:cobinamide Cobeta-adenosyltransferase, EC 2.5.1.17
   ATP + H+ + Cobinamide ⇌ Triphosphate + Adenosyl cobinamide  (cytosol)
   Genes: ING2E5B_RS02195

3. Adenosyl cobinamide kinase, EC 2.7.1.156
   ATP + Adenosyl cobinamide → ADP + H+ + Adenosyl cobinamide phosphate  (cytosol)

4. Adenosyl cobinamide phosphate guanyltransferase, EC 2.7.7.62
   GTP + Adenosyl cobinamide phosphate → PPi + H+ + Adenosylcobinamide-GDP  (cytosol)

5. Adenosylcobalamin 5'-phosphate synthase, EC 2.7.8.26
   alpha-Ribazole + Adenosylcobinamide-GDP → H+ + GMP + Calomide  (cytosol)

6. L-Glutamate:tRNA(Glu) ligase (AMP-forming), EC 6.1.1.17, 6.1.1.24
   ATP + L-Glutamate + tRNA-Glu → PPi + AMP + H+ + L-Glutamyl-tRNA-Glu  (cytosol)
   Genes: ING2E5B_RS09325

7. Fe(II):oxygen oxidoreductase, EC 1.16.3.1
   O2 + 4 H+ + 4 Fe2+ ⇌ 2 H2O + 4 fe3  (cytosol)
   Genes: ING2E5B_RS04770

8. 5-aminolevulinate hydro-lyase (adding 5-aminolevulinate and cyclizing; porphobilinogen-forming), EC 4.2.1.24
   2 5-Aminolevulinate → 2 H2O + H+ + Porphobilinogen  (cytosol)

9. porphobilinogen:(4-[2-carboxyethyl]-3-[carboxymethyl]pyrrol-2-yl)methyltransferase (hydrolysing), EC 2.5.1.61, 4.3.1.8
   H2O + 4 Porphobilinogen → 4 NH3 + Hydroxymethylbilane  (cytosol)

10. Hydroxymethylbilane hydro-lyase(cyclizing), EC 4.2.1.75
   Hydroxymethylbilane → H2O + UroporphyrinogenIII  (cytosol)

11. Uroporphyrinogen-III carboxy-lyase, EC 4.1.1.37
   4 H+ + UroporphyrinogenIII → 4 CO2 + CoproporphyrinogenIII  (cytosol)

12. Coproporphyrinogen:oxygen oxidoreductase(decarboxylating), EC 1.3.3.3
   O2 + 2 H+ + CoproporphyrinogenIII → 2 H2O + 2 CO2 + ProtoporphyrinogenIX  (cytosol)

13. Protoporphyrinogen-IX:oxygen oxidoreductase, EC 1.3.3.4
   3 O2 + 2 ProtoporphyrinogenIX → 6 H2O + 2 Protoporphyrin  (cytosol)

14. protoheme ferro-lyase (protoporphyrin-forming), EC 4.99.1.1
   Protoporphyrin + Fe2+ → Heme + 2 H+  (cytosol)

15. S-Adenosyl-L-methionine:uroporphyrin-III C-methyltransferase, EC 2.1.1.107
   2 S-Adenosyl-L-methionine + UroporphyrinogenIII → 2 S-Adenosyl-homocysteine + H+ + Precorrin 2  (cytosol)

16. S-Adenosyl-L-methionine:uroporphyrin-III C-methyltransferase, EC 1.3.1.76
   NAD + Precorrin 2 → NADH + 2 H+ + Sirohydrochlorin  (cytosol)

17. S-Adenosyl-L-methionine:uroporphyrin-III C-methyltransferase, EC 4.99.1.4
   Sirohydrochlorin + Fe2+ → 2 H+ + Siroheme  (cytosol)

18. Nicotinate-nucleotide:dimethylbenzimidazole phospho-D-ribosyltransferase, EC 2.4.2.21
   Nicotinate ribonucleotide + Dimethylbenzimidazole → H+ + Niacin + alpha-Ribazole 5'-phosphate  (cytosol)

19. alpha-ribazole 5-phosphate phosphatase, EC 3.1.3.73
   H2O + alpha-Ribazole 5'-phosphate → Phosphate + alpha-Ribazole  (cytosol)